# beta-Alanine metabolism - Methanohalobium evestigatum
KEGG pathway mev00410
Organism: Methanohalobium evestigatum (Prokaryotes > Archaea > Methanobacteriota > Methanohalobium)
The steps and any description are KEGG's general ones. This genome's genes are matched to them by orthology.
Class: Metabolism > Metabolism of other amino acids

[Reactions]
  beta-Alanine => D-4'-Phosphopantothenate. ATP + (R)-4-Phosphopantoate + beta-Alanine <=> AMP + Diphosphate + D-4'-Phosphopantothenate (R09379, EC 6.3.2.36). Catalysed by 4-phosphopantoate---beta-alanine ligase: Metev_0804.
  L-Aspartate => beta-Alanine. L-Aspartate <=> beta-Alanine + CO2 (R00489, EC 4.1.1.11). Catalysed by tyrosine decarboxylase / aspartate 1-decarboxylase: Metev_2260.
